Complex: Predicted complex DDX1-DEK-NEMF-PDAP1 and others
Organism: Homo sapiens
Complex Portal accession: CPX-22085

Components:
1. NEMF (Ribosome quality control complex subunit NEMF, UniProt O60524)
2. DEK (Protein DEK, UniProt P35659)
3. PDAP1 (28 kDa heat- and acid-stable phosphoprotein, UniProt Q13442)
4. TSLIG3B (tRNA splicing ligase complex subunit 3B, UniProt Q52LJ0)
5. YTHDF3 (YTH domain-containing family protein 3, UniProt Q7Z739)
6. DDX1 (ATP-dependent RNA helicase DDX1, UniProt Q92499)
7. RTRAF (tRNA-splicing ligase complex subunit RTRAF, UniProt Q9Y224)
8. RTCB (RNA-splicing ligase RTCB, UniProt Q9Y3I0)

hu.MAP: huMAP3_07391.1
Evidence: machine learning method evidence used in automatic assertion (ECO:0008004)